A KEGG organism pathway
Organism: Kaistella haifensis (Prokaryotes > Bacteria > Bacteroidota > Kaistella)
Genes are placed on KEGG's reference pathway by orthology. The organism may not use every step.

Reactions:
- Malonyl-CoA + Acyl-carrier protein => Malonyl-[acyl-carrier protein]. Malonyl-CoA + Acyl-carrier protein <=> CoA + Malonyl-[acyl-carrier protein] (R01626, EC 2.3.1.39). Catalysed by [acyl-carrier-protein] S-malonyltransferase: fabD (EG338_02270).

Other genes on the map:
- EG338_05535: acyl carrier protein [K02078]
- EG338_11025: acyl-ACP desaturase [K03921; EC 1.14.19.2, 1.14.19.11, 1.14.19.26]

This pathway is Mycolic acid biosynthesis - Kaistella haifensis.
KEGG pathway khi00074
Class: Metabolism > Lipid metabolism

Mycolic acids are alpha-alkyl, beta-hydroxy long-chain fatty acids, which are essential components of the cell walls of mycobacteria and related bacteria such as Nocardia and Rhodococcus. The structures of mycolic acids are composed of a meromycolic chain and an alpha-branch. Functional groups and carbon chain lengths vary depending on the genus, species and strain levels of bacteria. Corynebacteria also synthesize mycolic acids, called corynomycolic acids, which are shorter and less modified than mycobacterial mycolic acids. In mycobacteria, the biosynthetic pathway starts with de novo synthesis and elongation of fatty acids by FAS I and FAS II, respectively. FAS II products undergo further elongation, desaturation and modification to produce meromycolic acids, while carboxylation of very-long-chain acyl-CoA further elongated by FAS I yields carboxyacyl-CoA (alpha-branch). Mycolic beta-ketoester formed by condensation of the activated meromycolic chain and the carboxylated acyl chain, upon reduction, leads to the mature mycolate, TMM (trehalose monomycolate). Mycolyltransferase (Ag85) then catalyzes the transfer of a mycolate from TMM to the cell wall arabinogalactan and to other TMMs to form mAGP and TDM (trehalose dimycolate), respectively.
